# Galactose metabolism - Brevundimonas diminuta
KEGG pathway bdm00052
Organism: Brevundimonas diminuta (Prokaryotes > Bacteria > Alphaproteobacteria > Brevundimonas)
The steps and any description are KEGG's general ones. This genome's genes are matched to them by orthology.
Class: Metabolism > Carbohydrate metabolism

Reactions
* alpha-D-Glucose <=> alpha-D-Glucose 6-phosphate. ATP + alpha-D-Glucose <=> ADP + alpha-D-Glucose 6-phosphate (R01786, EC 2.7.1.2). Catalysed by glucokinase: glk (EQG53_00765).
* D-Glucose 1-phosphate <=> UDP-glucose. UTP + D-Glucose 1-phosphate <=> Diphosphate + UDP-glucose (R00289, EC 2.7.7.9). Catalysed by UTP--glucose-1-phosphate uridylyltransferase: galU (EQG53_03250).
* D-Glucose 1-phosphate <=> alpha-D-Glucose 6-phosphate (R00959, EC 5.4.2.2). Catalysed by phosphomannomutase / phosphoglucomutase: EQG53_03225.
